EMBL GEMs Clostridium saccharolyticum An168: Nucleotide Salvage Pathway
Organism: Clostridium saccharolyticum An168
88 reactions and 39 genes.
The model file names no subsystems; reactions are grouped by the subsystem or pathway that their identifiers have in BiGG, VMH, KEGG or MetaCyc, so a group may be only a fragment of its pathway.

1. 2',3'-cyclic-nucleotide phosphodiesterase (UMP) (periplasm), EC 3.1.4.16
   2',3'-Cyclic UMP + H2O -> 3'-UMP + H+  (periplasm)
   Genes: WP_087384176.1

2. 3'-nucleotidase (UMP) (periplasm), EC 3.1.3.6
   3'-UMP + H2O -> Phosphate + Uridine  (periplasm)
   Genes: WP_087384176.1

3. 2',3'-cyclic-nucleotide phosphodiesterase (CMP) (periplasm), EC 3.1.4.16
   2',3'-Cyclic CMP + H2O -> 3'-cmp + H+  (periplasm)
   Genes: WP_087384176.1

4. 3'-nucleotidase (CMP) (periplasm), EC 3.1.3.6
   3'-cmp + H2O -> Cytidine + Phosphate  (periplasm)
   Genes: WP_087384176.1

5. 2',3'-cyclic-nucleotide phosphodiesterase (AMP) (periplasm), EC 3.1.4.16
   2',3'-Cyclic AMP + H2O -> 3'-AMP + H+  (periplasm)
   Genes: WP_087384176.1

6. 3'-nucleotidase (AMP) (periplasm), EC 3.1.3.6
   3'-AMP + H2O -> Adenosine + Phosphate  (periplasm)
   Genes: WP_087384176.1

7. 2',3'-cyclic-nucleotide phosphodiesterase (GMP) (periplasm), EC 3.1.4.16
   2',3'-Cyclic GMP + H2O -> 3'-GMP + H+  (periplasm)
   Genes: WP_087384176.1

8. 3'-nucleotidase (GMP) (periplasm), EC 3.1.3.6
   3'-GMP + H2O -> Guanosine + Phosphate  (periplasm)
   Genes: WP_087384176.1

9. Adenylate kinase, EC 2.7.4.3
   AMP + ATP <-> 2 ADP  (cytosol)
   Genes: WP_008396308.1

10. Adentylate kinase (GTP), EC 2.7.4.4
   AMP + GTP <-> ADP + GDP  (cytosol)
   Genes: WP_008396308.1

11. Adenylate cyclase, EC 4.6.1.1
   ATP -> CAMP + Diphosphate  (cytosol)

12. 3',5'-cyclic-nucleotide phosphodiesterase, EC 3.1.4.53
   CAMP + H2O -> AMP + H+  (cytosol)
   Genes: WP_087384122.1

13. ATP amine hydrolysis (spontaneous), EC 3.5.4.18
   ATP + H+ + H2O -> ITP + Ammonium  (cytosol)
   Genes: none (spontaneous)

14. Adentylate kinase (ITP)
   AMP + ITP <-> ADP + IDP  (cytosol)
   Genes: WP_008396308.1

15. Nucleoside-triphosphatase (ITP), EC 3.6.1.5
   H2O + ITP -> H+ + IDP + Phosphate  (cytosol)
   Genes: WP_008398091.1

16. Nucleoside triphosphate pyrophosphorylase (itp), EC 3.6.1.8
   H2O + ITP -> H+ + IMP + Diphosphate  (cytosol)
   Genes: WP_015572927.1 or WP_087384646.1

17. Cytosine deaminase, EC 3.5.4.1
   Cytosine + H+ + H2O -> Ammonium + Uracil  (cytosol)
   Genes: WP_087382112.1

18. Deoxyuridine phosphorylase, EC 2.4.2.4
   Deoxyuridine + Phosphate <-> 2-Deoxy-D-ribose 1-phosphate + Uracil  (cytosol)
   Genes: WP_015574293.1

19. Purine-nucleoside phosphorylase (Deoxyadenosine), EC 2.4.2.1
   Deoxyadenosine + Phosphate <-> 2-Deoxy-D-ribose 1-phosphate + Adenine  (cytosol)
   Genes: WP_015574293.1

20. Purine-nucleoside phosphorylase (Deoxyguanosine), EC 2.4.2.4
   Deoxyguanosine + Phosphate <-> 2-Deoxy-D-ribose 1-phosphate + Guanine  (cytosol)

21. Purine-nucleoside phosphorylase (Deoxyinosine), EC 2.4.2.4
   Deoxyinosine + Phosphate <-> 2-Deoxy-D-ribose 1-phosphate + Hypoxanthine  (cytosol)

22. Hypoxanthine dehydrogenase, EC 1.17.1.4
   H2O + Hypoxanthine + Nicotinamide adenine dinucleotide -> H+ + Nicotinamide adenine dinucleotide - reduced + Xanthine  (cytosol)
   Genes: WP_008398839.1 or WP_087382615.1

23. Xanthine dehydrogenase, EC 1.17.1.4
   H2O + Nicotinamide adenine dinucleotide + Xanthine -> H+ + Nicotinamide adenine dinucleotide - reduced + Urate  (cytosol)
   Genes: WP_008398839.1 or WP_087382615.1

24. Xanthine phosphoribosyltransferase, EC 2.4.2.8
   5-Phospho-alpha-D-ribose 1-diphosphate + Xanthine -> Diphosphate + Xanthosine 5'-phosphate  (cytosol)
   Genes: WP_008397653.1

25. 5'-nucleotidase (XMP), EC 3.1.3.5
   H2O + Xanthosine 5'-phosphate -> Phosphate + Xanthosine  (cytosol)
   Genes: WP_087385102.1

26. Hypoxanthine phosphoribosyltransferase (Hypoxanthine), EC 2.4.2.8
   Hypoxanthine + 5-Phospho-alpha-D-ribose 1-diphosphate -> IMP + Diphosphate  (cytosol)
   Genes: WP_021966825.1

27. Guanine phosphoribosyltransferase, EC 2.4.2.8
   Guanine + 5-Phospho-alpha-D-ribose 1-diphosphate -> GMP + Diphosphate  (cytosol)
   Genes: WP_008394933.1 or WP_021966825.1

28. Guanylate kinase (GMP:ATP), EC 2.7.4.8
   ATP + GMP <-> ADP + GDP  (cytosol)
   Genes: WP_015574226.1 or WP_021966641.1

29. 5'-nucleotidase (GMP), EC 3.1.3.5
   GMP + H2O -> Guanosine + Phosphate  (cytosol)
   Genes: WP_087385102.1

30. Guanosine kinase, EC 2.7.1.73
   ATP + Guanosine -> ADP + GMP + H+  (cytosol)

31. Adenine deaminase, EC 3.5.4.2
   Adenine + H+ + H2O -> Hypoxanthine + Ammonium  (cytosol)
   Genes: WP_087381714.1

32. Adenine phosphoribosyltransferase, EC 2.4.2.8
   Adenine + 5-Phospho-alpha-D-ribose 1-diphosphate -> AMP + Diphosphate  (cytosol)
   Genes: WP_008394933.1

33. Purine-nucleoside phosphorylase (Adenosine), EC 2.4.2.1
   Adenosine + Phosphate <-> Adenine + Alpha-D-Ribose 1-phosphate  (cytosol)
   Genes: WP_015574293.1

34. Pyrimidine-nucleoside phosphorylase (uracil), EC 2.4.2.3
   Phosphate + Uridine <-> Alpha-D-Ribose 1-phosphate + Uracil  (cytosol)
   Genes: WP_087383912.1

35. Uracil phosphoribosyltransferase, EC 2.4.2.9
   5-Phospho-alpha-D-ribose 1-diphosphate + Uracil -> Diphosphate + UMP  (cytosol)
   Genes: WP_008397982.1

36. 5'-nucleotidase (UMP), EC 3.1.3.5
   H2O + UMP -> Phosphate + Uridine  (cytosol)
   Genes: WP_008399210.1 or WP_087385102.1

37. Uridine kinase  ATPUridine, EC 2.7.1.48
   ATP + Uridine -> ADP + H+ + UMP  (cytosol)
   Genes: WP_008397913.1

38. UMP kinase, EC 2.7.4.4
   ATP + UMP <-> ADP + UDP  (cytosol)
   Genes: WP_015574112.1 or WP_021965771.1

39. Uridine kinase (GTP:Uridine), EC 2.7.1.48
   GTP + Uridine -> GDP + H+ + UMP  (cytosol)
   Genes: WP_008397913.1

40. Cytidylate kinase (CMP), EC 2.7.4.25
   ATP + CMP <-> ADP + CDP  (cytosol)
   Genes: WP_021965771.1

41. Ribonucleoside-diphosphate reductase (CDP), EC 1.17.4.1
   CDP + Reduced thioredoxin -> DCDP + H2O + Oxidized thioredoxin  (cytosol)
   Genes: WP_008397378.1

42. Cytidylate kinase (dCMP), EC 2.7.4.25
   ATP + DCMP <-> ADP + DCDP  (cytosol)
   Genes: WP_021965771.1

43. Diguanylate cyclase
   2 GTP -> 2 Diphosphate + Cyclic diguanosine monophosphate  (cytosol)
   Genes: WP_015573685.1 or WP_087381823.1 or WP_087384122.1 or WP_087384641.1 or WP_087385205.1 or WP_087385207.1

44. GTP diphosphohydrolase, EC 3.6.1.5
   GTP + 2 H2O -> GMP + 2 H+ + 2 Phosphate  (cytosol)
   Genes: WP_087382757.1

45. GTP amine hydrolysis (spontaneous)
   GTP + H+ + H2O -> Ammonium + XTP  (cytosol)
   Genes: none (spontaneous)

46. Nucleoside triphosphate pyrophosphorylase (xtp), EC 3.6.1.66
   H2O + XTP -> H+ + Diphosphate + Xanthosine 5'-phosphate  (cytosol)
   Genes: WP_015572927.1

47. Linear diguanylate phosphodiesterase
   H2O + 5-Phosphoguanylyl(3->5)guanosine -> 2 GMP + H+  (cytosol)

48. Nucleoside-diphosphate kinase (ATP:UDP), EC 2.7.4.6
   ATP + UDP <-> ADP + UTP  (cytosol)

49. Nucleoside triphosphate pyrophosphorylase (utp), EC 3.6.1.8
   H2O + UTP -> H+ + Diphosphate + UMP  (cytosol)
   Genes: WP_087384646.1

50. Ribonucleoside triphosphate reductase  UTP, EC 1.17.4.2
   Reduced thioredoxin + UTP -> DUTP + H2O + Oxidized thioredoxin  (cytosol)
   Genes: WP_008395772.1 or WP_021966124.1

51. DUTP diphosphatase, EC 3.6.1.23
   DUTP + H2O -> DUMP + H+ + Diphosphate  (cytosol)
   Genes: WP_015574426.1

52. 5'-nucleotidase (dUMP), EC 3.1.3.89
   DUMP + H2O -> Deoxyuridine + Phosphate  (cytosol)
   Genes: WP_008399210.1 or WP_087385102.1

53. Uridylate kinase (dUMP), EC 2.7.4.9
   ATP + DUMP <-> ADP + DUDP  (cytosol)
   Genes: WP_015574112.1 or WP_021965771.1

54. Nicotinate-nucleotide adenylyltransferase, EC 2.7.7.18
   ATP + H+ + Nicotinate D-ribonucleotide <-> Deamino-NAD+ + Diphosphate  (cytosol)
   Genes: WP_008398287.1

55. 5'-nucleotidase (CMP), EC 3.1.3.91
   CMP + H2O -> Cytidine + Phosphate  (cytosol)
   Genes: WP_087385102.1

56. Cytidine deaminase, EC 3.5.4.5
   Cytidine + H+ + H2O -> Ammonium + Uridine  (cytosol)
   Genes: WP_015573853.1

57. Cytidine kinase (GTP), EC 2.7.1.48
   Cytidine + GTP -> CMP + GDP + H+  (cytosol)
   Genes: WP_008397913.1

58. 5'-nucleotidase (AMP), EC 3.1.3.5
   AMP + H2O -> Adenosine + Phosphate  (cytosol)
   Genes: WP_087385102.1

59. Adenosine deaminase, EC 3.5.4.4
   Adenosine + H+ + H2O -> Inosine + Ammonium  (cytosol)
   Genes: WP_087383771.1

60. Inosine hydrolase, EC 3.2.2.8
   H2O + Inosine -> Hypoxanthine + D-Ribose  (cytosol)
   Genes: WP_087381762.1

61. Adenosine kinase, EC 2.7.1.74
   Adenosine + ATP -> ADP + AMP + H+  (cytosol)
   Genes: WP_008396308.1

62. Nucleoside-triphosphatase (GTP), EC 3.6.5.6
   GTP + H2O -> GDP + H+ + Phosphate  (cytosol)
   Genes: WP_008398091.1

63. Nucleoside-triphosphatase (CTP), EC 3.6.1.5
   CTP + H2O -> CDP + H+ + Phosphate  (cytosol)
   Genes: WP_008398091.1

64. Nucleoside triphosphate pyrophosphorylase (gtp), EC 3.6.1.8
   GTP + H2O -> GMP + H+ + Diphosphate  (cytosol)
   Genes: WP_087384646.1

65. Nucleoside triphosphate pyrophosphorylase (ctp), EC 3.6.1.8
   CTP + H2O -> CMP + H+ + Diphosphate  (cytosol)
   Genes: WP_087384646.1

66. Nucleoside triphosphate pyrophosphorylase (atp), EC 3.6.1.8
   ATP + H2O -> AMP + H+ + Diphosphate  (cytosol)
   Genes: WP_087384646.1

67. Ribonucleoside-diphosphate reductase (ADP), EC 1.17.4.1
   ADP + Reduced thioredoxin -> DADP + H2O + Oxidized thioredoxin  (cytosol)
   Genes: WP_008397378.1

68. Deoxyadenylate kinase, EC 2.7.4.3
   ATP + DAMP <-> ADP + DADP  (cytosol)
   Genes: WP_008396308.1 or WP_087382586.1

69. Ribonucleoside-diphosphate reductase (GDP), EC 1.17.4.1
   GDP + Reduced thioredoxin -> DGDP + H2O + Oxidized thioredoxin  (cytosol)
   Genes: WP_008397378.1

70. Deoxyguanylate kinase (dGMP:ATP), EC 2.7.4.8
   ATP + DGMP <-> ADP + DGDP  (cytosol)
   Genes: WP_015574226.1 or WP_021966641.1

71. Ribonucleoside-diphosphate reductase (UDP), EC 1.17.4.1
   Reduced thioredoxin + UDP -> DUDP + H2O + Oxidized thioredoxin  (cytosol)
   Genes: WP_008397378.1

72. Ribonucleoside triphosphate reductase  ATP, EC 1.17.4.2
   ATP + Reduced thioredoxin -> DATP + H2O + Oxidized thioredoxin  (cytosol)
   Genes: WP_008395772.1 or WP_021966124.1

73. Nucleoside triphosphate pyrophosphorylase (datp), EC 3.6.1.19
   DATP + H2O -> DAMP + H+ + Diphosphate  (cytosol)
   Genes: WP_087384646.1

74. 5'-nucleotidase (dAMP), EC 3.1.3.89
   DAMP + H2O -> Deoxyadenosine + Phosphate  (cytosol)
   Genes: WP_087385102.1

75. Deoxyadenosine deaminase, EC 3.5.4.4
   Deoxyadenosine + H+ + H2O -> Deoxyinosine + Ammonium  (cytosol)
   Genes: WP_087383771.1

76. Ribonucleoside triphosphate reductase  GTP, EC 1.17.4.2
   GTP + Reduced thioredoxin -> DGTP + H2O + Oxidized thioredoxin  (cytosol)
   Genes: WP_008395772.1 or WP_021966124.1

77. Nucleoside triphosphate pyrophosphorylase (dgtp), EC 3.6.1.19
   DGTP + H2O -> DGMP + H+ + Diphosphate  (cytosol)
   Genes: WP_087384646.1

78. 5'-nucleotidase (dGMP), EC 3.1.3.89
   DGMP + H2O -> Deoxyguanosine + Phosphate  (cytosol)
   Genes: WP_087385102.1

79. Nucleoside triphosphate tripolyhydrolase, EC 3.1.5.1
   DGTP + H2O -> Deoxyguanosine + Inorganic triphosphate  (cytosol)
   Genes: WP_087381737.1

80. Ribonucleoside triphosphate reductase  CTP, EC 1.17.4.2
   CTP + Reduced thioredoxin -> DCTP + H2O + Oxidized thioredoxin  (cytosol)
   Genes: WP_008395772.1 or WP_021966124.1

81. Nucleoside triphosphate pyrophosphorylase (dctp), EC 3.6.1.65
   DCTP + H2O -> DCMP + H+ + Diphosphate  (cytosol)
   Genes: WP_087384646.1

82. 5'-nucleotidase (dCMP), EC 3.1.3.89
   DCMP + H2O -> Deoxycytidine + Phosphate  (cytosol)
   Genes: WP_087385102.1

83. Deoxycytidine deaminase, EC 3.5.4.5
   Deoxycytidine + H+ + H2O -> Deoxyuridine + Ammonium  (cytosol)
   Genes: WP_015573853.1

84. DTMP kinase, EC 2.7.4.9
   ATP + DTMP <-> ADP + DTDP  (cytosol)

85. Nucleoside-diphosphate kinase (ATP:dTDP), EC 2.7.4.6
   ATP + DTDP <-> ADP + DTTP  (cytosol)

86. Nucleoside triphosphate pyrophosphorylase (dttp), EC 3.6.1.19
   DTTP + H2O -> DTMP + H+ + Diphosphate  (cytosol)
   Genes: WP_087384646.1

87. 5'-nucleotidase (dTMP), EC 3.1.3.89
   DTMP + H2O -> Phosphate + Thymidine  (cytosol)
   Genes: WP_008399210.1 or WP_087385102.1

88. Thymidine kinase (ATP:thymidine), EC 2.7.1.21
   ATP + Thymidine -> ADP + DTMP + H+  (cytosol)